Molybdopterin biosynthesis in Methylophilales bacterium HTCC2181

Class: Cofactor biosynthesis. Proteins placed by automatic annotation (unreviewed entries).

Member: molybdopterin synthase (EC 2.8.1.12). Genes: MB2181_03855 (A0P6L8)
  2 [molybdopterin-synthase sulfur-carrier protein]-C-terminal-Gly-aminoethanethioate + cyclic pyranopterin phosphate + H2O = molybdopterin + 2 [molybdopterin-synthase sulfur-carrier protein]-C-terminal Gly-Gly + 2 H(+) [RHEA:26333]
Member: molybdopterin adenylyltransferase (EC 2.7.7.75). Genes: mogA (MB2181_02415, A0P5T0)
  molybdopterin + ATP + H(+) = adenylyl-molybdopterin + diphosphate [RHEA:31331]
Member: molybdopterin molybdotransferase (EC 2.10.1.1). Genes: MB2181_01920 (A0P5I1)
  adenylyl-molybdopterin + molybdate = Mo-molybdopterin + AMP + H(+) [RHEA:35047]
Member: cyclic pyranopterin monophosphate synthase (EC 4.6.1.17). Genes: MB2181_00350 (A0P4L7)
  (8S)-3',8-cyclo-7,8-dihydroguanosine 5'-triphosphate = cyclic pyranopterin phosphate + diphosphate [RHEA:49580]
